L-homocysteine biosynthesis in Fodinibius roseus

Class: Amino-acid biosynthesis. Proteins placed by automatic annotation (unreviewed entries).

Sub-pathway: L-homocysteine from S-adenosyl-L-homocysteine
Step 1 of 1: adenosylhomocysteinase (EC 3.13.2.1). Genes: ahcY (SAMN05443144_11340, A0A1M5EF98)
  S-adenosyl-L-homocysteine + H2O = L-homocysteine + adenosine [RHEA:21708]
